# Protein biosynthesis > organelle machinery > mitochondrial ribosome > mitochondrial ribosome-associated proteins > ribosome biogenesis GTPase (SIN2)

Organism: Cucumis sativus L.
Source: MapMan bin assignment (PLAZA 5.0)

Genes assigned to this bin (1):
- CsaV3_4G011840

Identifier: 17.7.1.3.3
Parent bin: Protein biosynthesis > organelle machinery > mitochondrial ribosome > mitochondrial ribosome-associated proteins
